Organism: Zea mays
Source: MapMan bin assignment (PLAZA 5.0)

Genes assigned to this bin (6):
LOC100381599, LOC103632089, LOC103644196, Zm00001eb116420, Zm00001eb324040, Zm00001eb398720

MapMan bin: Chromatin organisation > nucleosome remodeling > ISWI chromatin remodeling complexes > ISWI-CDD complex > component DDR
Identifier: 12.4.2.4.1
Parent bin: Chromatin organisation > nucleosome remodeling > ISWI chromatin remodeling complexes > ISWI-CDD complex
